# Pathways in cancer - Mesocricetus auratus (golden hamster) (part 1 of 2)
KEGG pathway maua05200
Organism: Mesocricetus auratus (golden hamster) (Eukaryotes > Animals > Mammals > Rodents)
The steps and any description are KEGG's general ones. This genome's genes are matched to them by orthology.
Class: Human Diseases > Cancer: overview

Interactions and regulation (reference wiring, genes placed by orthology)
- Testosterone activates Ar.
- Dihydrotestosterone activates Ar.
- The complex of Ar + Hsp90aa1 group (Hsp90aa1, Hsp90ab1, Hsp90b1, 101833905 [HSP90A], 110342745 [HSP90A]) activates Ar.
- Progesterone/Flutamide/Estradiol-17beta activates Ar.
- Cholesterol binds Shh.
- Shh inhibits Ptch1.
- Ptch1 inhibits Smo.
- Smo activates Sufu.
- Sufu has lost its interaction with Gli1/Gli2/Gli3.
- Gli1/Gli2/Gli3 induces expression of Bmp2/Bmp4, Gli1, Wnt1 group (Wnt1, Wnt2, Wnt2b, Wnt3a, Wnt3, Wnt4, Wnt5b, Wnt5a, Wnt6, Wnt7b, Wnt7a, Wnt9b, Wnt9a, Wnt10b, Wnt10a, Wnt11, Wnt16), Hhip and Ptch1/Ptch2.
- Jag1/Jag2 activates Notch1 group (Notch1, Notch2, Notch3, Notch4).
- Notch1 group induces expression of Erbb2, Hes1/Hes5, Heyl/Hey1/Hey2 and Flt4.
- Dll4/Dll1/Dll3 activates Notch1 group.
- Fumarate inhibits Egln2/Egln1/Egln3.
- Egln2/Egln1/Egln3 has lost its interaction with Hif1a/Epas1.
- Hif1a/Epas1 induces expression of Slc2a1, Vegfa group (Vegfa, Vegfb, Pgf, Vegfd, Vegfc), Pdgfb, Tgfb1/Tgfb2/Tgfb3 and Tgfa.
- Hif1a/Epas1 binds Arnt/Arnt2 and Ep300/Crebbp.
- The complex of Elob/121137064 [ELOB] + Eloc/106021115 [ELOC] + Vhl + Cul2 + Rbx1 has lost its interaction with Hif1a/Epas1.
- Acrolein inhibits Keap1.
- Keap1 inhibits Nfe2l2.
- Nfe2l2 induces expression of Hmox1, Nqo1, Gstm3 group (Gstm3, Mgst2, Gstm4, Mgst1, Mgst3, Gsto2, Gstp1, 101822455 [GST], 101827684 [GST], 101827709 [GST], 101828115 [GST], 101829268 [GST], 101829715 [GST], 101840543 [GST], 101840807 [GST], 101843100 [GST], 101843394 [GST], 101843674 [GST], 101843868 [GST], 101843938 [GST], 106021440 [GST], 110339199 [GST], 110341285 [GST], 110341553 [GST], 110341562 [GST], 110342127 [GST], 101840758 [GSTP]) and Txnrd1/Txnrd2/Txnrd3.
- 4-Hydroxynonenal inhibits Keap1.
- Superoxide inhibits Keap1.
- Hydrogen peroxide inhibits Keap1.
- Hydroperoxyl radical inhibits Keap1.
- Hydroxyl radical inhibits Keap1.
- Faslg activates Fas.
- Fas activates Fadd.
- Fadd activates Casp8.
- Casp8 activates Bid.
- Bid acts indirectly on 101828663 [CYC] group (101828663 [CYC], 101840173 [CYC], 101842058 [CYC], 106021303 [CYC], 110342638 [CYC], 121136793 [CYC], 121140190 [CYC]).
- 101828663 [CYC] group activates Casp9.
- 101828663 [CYC] group binds Apaf1.
- Casp9 activates Casp3/Casp7.
- Tgfb1/Tgfb2/Tgfb3 activates the complex of Tgfbr1 + Tgfbr2.
- The complex of Tgfbr1 + Tgfbr2 has lost its interaction with Smad2/Smad3.
- Smad2/Smad3 binds Smad4.
- Casp3 activates Dcc.
- Dcc has lost its interaction with the complex of Casp9 + Appl1/106022749 [APPL1].
- The complex of Casp9 + Appl1/106022749 [APPL1] has lost its interaction with Casp3.
- Kif7 binds Sufu.
- Nitric oxide inhibits Keap1.
- Bcl2l1 inhibits Bax and Bak1.
- Bak1 activates 101828663 [CYC] group.
- Bax activates 101828663 [CYC] group.
- Pmaip1 inhibits Bcl2.
- Bcl2 inhibits Bax.
- Bad inhibits Bcl2.
- Bbc3 inhibits Bcl2.
- Bcl2l11 inhibits Bcl2.
- Mecom activates the complex of Ctbp1/Ctbp2/121139707 [CTBP] + Hdac1/Hdac2/121139983 [HDAC1_2].
- Wnt1 group activates the complex of Fzd7 group (Fzd7, Fzd1, Fzd2, Fzd3, Fzd4, Fzd8, Fzd5, Fzd6, Fzd10, Fzd9) + Lrp5/Lrp6.
- The complex of Fzd7 group + Lrp5/Lrp6 activates Dvl3/Dvl1/Dvl2.
- Dvl3/Dvl1/Dvl2 inhibits Gsk3b.
- Gsk3b has lost its interaction with Ctnnb1.
- Ctnnb1 activates Tcf7 group (Tcf7, Tcf7l1, Tcf7l2, Lef1, 121142589 [TCF7L1]).
- Tcf7 group induces expression of Birc5, Myc and Ccnd1.
- F2 activates F2r group (F2r, F2rl3, Lpar1, Lpar2, Lpar3, Lpar4, Lpar5, Lpar6, Agtr1, 101840244 [AGTR1]) and Cxcr4.
- Agt activates F2r group and Cxcr4.
- Frat1/Frat2 binds Dvl3/Dvl1/Dvl2.
- Runx1/Mecom activates the complex of Ctbp1/Ctbp2/121139707 [CTBP] + Hdac1/Hdac2/121139983 [HDAC1_2].
- Prostaglandin E2 activates Ptger1 group (Ptger1, Ptger2, Ptger3, Ptger4).
- Cxcl12 activates Cxcr4.
- 1-Acyl-sn-glycerol 3-phosphate activates F2r group and Cxcr4.
- Cdkn2a has lost its interaction with Mdm2/121134106 [MDM2].
- Mdm2/121134106 [MDM2] inhibits Tp53.
- Tp53 has lost its interaction with Cdkn1a, Gadd45b/Gadd45g/Gadd45a, Bak1, Polk, Bax and Ddb2.
- Cdkn1a inhibits the complex of Ccnd1/Ccnd2/Ccnd3 + Cdk4/Cdk6/121136139 [CDK6].
- The complex of Ccnd1/Ccnd2/Ccnd3 + Cdk4/Cdk6/121136139 [CDK6] phosphorylates Rb1.
- Rb1 dissociates from E2f1/E2f2/E2f3.
- Col4a2 group (Col4a2, Col4a1, Col4a4, Col4a3, Col4a6, Col4a5, Lama2, Lama1, Lama5, Lama3, Lama4, Lamb1, Lamb2, Lamb3, Lamc1, Lamc2, Fn1, 121136460 [LAMC3], 121137946 [LAMC3], 121138416 [LAMC3]) activates the complex of Itgb1 + Itga2 group (Itga2, Itga2b, Itga3, Itga6, Itgav).
- The complex of Itgb1 + Itga2 group activates Ptk2.
- Ptk2 activates Pik3cb group (Pik3cb, Pik3cd, Pik3ca, Pik3r2, Pik3r1, 101831400 [PIK3R1_2_3]).
- Pik3cb group activates Phosphatidylinositol-3,4,5-trisphosphate.
- Phosphatidylinositol-3,4,5-trisphosphate activates Akt1/Akt3/Akt2.
- Akt1/Akt3/Akt2 inhibits Gsk3b, Casp9, Bad, Foxo1, Cdkn1b and Cdkn1a by phosphorylation.
- Akt1/Akt3/Akt2 activates Chuk/Ikbkb/Ikbkg, Mtor and Mdm2/121134106 [MDM2] by phosphorylation.
- Chuk/Ikbkb/Ikbkg phosphorylates Nfkbia.
- Nfkbia dissociates from Nfkb1/Nfkb2/Rela.
- Nfkb1/Nfkb2/Rela induces expression of Ptgs2, Nos2, Bcl2, Birc2 group (Birc2, Xiap, Birc7, 110339912 [BIRC2_3]), Bcl2l1, Traf1 group (Traf1, Traf2, Traf3, Traf4, Traf5, Traf6) and Ccnd1.
- Mtor activates Rps6kb2/Rps6kb1 by phosphorylation.
- Bad inhibits Bcl2l1.
- F2 activates Bdkrb1 group (Bdkrb1, Bdkrb2, Ednra, Ednrb).
- Bdkrb1 group activates Gnaq/Gna11.
- Gnaq/Gna11 activates Plcb1 group (Plcb1, Plcb3, Plcb4, Plcb2).
- Plcb1 group activates D-myo-Inositol 1,4,5-trisphosphate, Diacylglycerol and Calcium cation.
- Calcium cation activates Rasgrp1 group (Rasgrp1, Rasgrp2, Rasgrp3, Rasgrp4).
- Rasgrp1 group activates Kras group (Kras, Hras, Nras, 121137054 [NRAS]).
- Kras group activates Araf/Braf/Raf1, Pik3cb group, Rassf1 and Ralgds.
- Araf/Braf/Raf1 activates Map2k1/Map2k2 by phosphorylation.
- Map2k1/Map2k2 activates Mapk1/Mapk3 by phosphorylation.
- Mapk1/Mapk3 activates Jun, Fos, Myc, Ets1 and Rps6ka5 by phosphorylation.
- Myc induces expression of Vegfa group, Mmp2/Mmp9/101824185 [MMP1], Ccnd1 and Cdk4.
- Fos induces expression of Vegfa group, Mmp2/Mmp9/101824185 [MMP1], Ccnd1 and Cdk4.
- Jun induces expression of Vegfa group, Mmp2/Mmp9/101824185 [MMP1], Ccnd1 and Cdk4.
- Rps6ka5 induces expression of Myc.
- Ets1 induces expression of Vegfa group, Mmp2/Mmp9/101824185 [MMP1], Ccnd1 and Cdk4.
- Rassf1 has lost its interaction with Stk4 and Ccnd1.
- Ralgds activates Rala/Ralb and Rac1 group (Rac1, Rac2, Rac3, Rhoa, 101833518 [RHOA]).
- Rac1 group acts indirectly on Mapk8/Mapk9/Mapk10.
- Rala/Ralb activates Ralbp1 and Pld1/Pld2.
- Pld1/Pld2 activates Phosphatidate.
- Ralbp1 inhibits Cdc42 group (Cdc42, Rac1, Rac2, Rac3, 101824325 [CDC42]).
- Diacylglycerol activates Prkca/Prkcb/Prkcg and Rasgrp1 group.
- Kng1 activates Bdkrb1 group.
- Edn1 activates Bdkrb1 group.
- Bcr/Abl1 activates Stat5b/101842510 [STAT5A] and Grb2.
- Bcr/Abl1 activates the complex of Crkl/Crk + Cbl by phosphorylation.
- The complex of Crkl/Crk + Cbl activates Pik3cb group.
- Stat5b/101842510 [STAT5A] induces expression of Bcl2l1 and Pim1/Pim2.
- Grb2 activates Sos2/Sos1.
- Sos2/Sos1 activates Kras group.
- Pten has lost its interaction with Phosphatidylinositol-3,4,5-trisphosphate.
- Nkx3-1 has lost its interaction with Akt1/Akt3/Akt2.
- Cdkn2a has lost its interaction with the complex of Ccnd1/Ccnd2/Ccnd3 + Cdk4/Cdk6/121136139 [CDK6].
- Tert activates DNA.
- The complex of Myc + Max/121140006 [MAX] inhibits Zbtb17.
- The complex of Myc + Max/121140006 [MAX] induces expression of Cks2/Cks1b.
- Zbtb17 induces expression of Cdkn2b.
- Cdkn2b inhibits the complex of Ccnd1/Ccnd2/Ccnd3 + Cdk4/Cdk6/121136139 [CDK6].
- Cks2/Cks1b activates the complex of Skp2 + Skp1 group (Skp1, Cul1, Rbx1, 101837227 [SKP1], 121133135 [SKP1], 121137482 [SKP1]).
- The complex of Skp2 + Skp1 group inhibits Cdkn1b.
- Cdkn1b inhibits the complex of Cdk2 + Ccne1/Ccne2.
- The complex of Cdk2 + Ccne1/Ccne2 phosphorylates Rb1.
- Agt activates Bdkrb1 group.
- Il2 group (Il2, Il4, Il5, Il6, Il7, Il12a, Il12b, Il13, Il15, Il23a, Epo, Ifng, 101824534 [IFNA], 101824794 [IFNA], 101836618 [IFNA], 101836898 [IFNA], 121144094 [IFNA], 121144095 [IFNA], 121144097 [IFNA], 121144098 [IFNA], 121144100 [IFNA], 121144101 [IFNA], 121144102 [IFNA], 121144103 [IFNA], 121144104 [IFNA], 121144105 [IFNA]) activates Il2ra group (Il2ra, Il2rb, Il2rg, Il4r, Il5ra, Il6r, Il6st, Il7r, Il12rb1, Il12rb2, Il13ra1, Il15ra, Il23r, Epor, Ifnar1, Ifnar2, Ifngr1, Ifngr2, 110340368 [CSF2RB], 110340393 [CSF2RB]).
- Il2ra group activates Jak1/Jak2/Jak3.
- Jak1/Jak2/Jak3 activates Stat3, Stat1, Stat5b/101842510 [STAT5A] and Stat2/Stat4/Stat6 by phosphorylation.
- Stat3 induces expression of Vegfa group.
- Stat1 induces expression of Vegfa group.
- Tgfa activates Egfr.
- Egfr activates Pik3cb group, Jak1/Jak2/Jak3 and Plcg1/Plcg2.
- Plcg1/Plcg2 activates Diacylglycerol and Calcium cation.
- Prkca/Prkcb/Prkcg activates Araf/Braf/Raf1 and Elk1.
- Prkca/Prkcb/Prkcg acts indirectly on Kras group.
- Calcium cation activates Prkca/Prkcb/Prkcg and Calm3 group (Calm3, Calm1, Calm2, Calml4, Calml6, 101825969 [CALM], 101833206 [CALM], 101840179 [CALM], 101840457 [CALM], 121136988 [CALM]).
- Calm3 group activates Camk2g group (Camk2g, Camk2d, Camk2b, Camk2a).
- Camk2g group indirectly activates Kras group.
- Pdgfa/Pdgfb activates Pdgfra/Pdgfrb.
- Pdgfra/Pdgfrb activates Plcg1/Plcg2, Grb2 and Pik3cb group.
- Igf1/Igf2 activates Igf1r.
- Igf1r activates Plcg1/Plcg2, Grb2 and Pik3cb group.
- Kitlg activates Kit/101833265 [KIT].
- Kit/101833265 [KIT] activates Pik3cb group and Grb2.
- Flt3lg activates Flt3.
- Flt3 activates Pik3cb group and Grb2.
- Egf activates Egfr.
- Erbb2 activates Pik3cb group and Jak1/Jak2/Jak3.
- Eml4/Alk activates Jak1/Jak2/Jak3 and Pik3cb group.
- Eml4/Alk indirectly activates Kras group.
- Rassf5 binds Rassf1.
- Hgf activates Met.
- Met activates Grb2.
- Fgf1 group (Fgf1, Fgf2, Fgf5, Fgf9, Fgf16, Fgf7, Fgf8, Fgf18, Fgf6, Fgf17, Fgf20, Fgf4, Fgf3, Fgf10, Fgf22, Fgf19, Fgf21, Fgf23, 106021596 [FGF]) activates Fgfr1 group (Fgfr1, Fgfr2, Fgfr3, Fgfr4).
- Fgfr1 group activates Grb2.
- Ntrk1 group (Ntrk1, Tpm3, Tpr, Tfg) acts indirectly on Kras group.
- Ret/Ccdc6/Ncoa4 acts indirectly on Kras group.
- Rassf1 has lost its interaction with Kras group.
- Dapk1/Dapk2/Dapk3 has lost its interaction with Mapk1/Mapk3.
- Pax8/Pparg binds Rxra/Rxrb/Rxrg.
- Estradiol-17beta binds the complex of Ncoa1/Ncoa3 + Fos/Jun/Sp1 + Esr1/Esr2.
- The complex of Ncoa1/Ncoa3 + Fos/Jun/Sp1 + Esr1/Esr2 induces expression of Ccnd1, Myc and Ppard.
- Zbtb16/Rara induces expression of Jup and Ccna2/Ccna1.
- Jup induces expression of Ppard, Myc and Ccnd1.
- Jup binds Tcf7 group.
- Pml/Rara inhibits Spi1.
- Pml/Rara induces expression of Jup and Ccna2/Ccna1.
- Spi1 has lost its interaction with Csf3r, 121139019 [CSF2RA] and Csf1r.
- Runx1/Runx1t1 inhibits Spi1 and Cebpa.
- Runx1/Runx1t1 induces expression of Jup.
- Runx1/Runx1t1 has lost its interaction with Csf1r.
- Cebpa has lost its interaction with Csf3r, Il6, E2f1/E2f2/E2f3 and Myc.
- Runx1 has lost its interaction with Csf1r.
- Eml4/Alk activates Plcg1/Plcg2.
- Retinoate/9-cis-Retinoic acid has lost its interaction with the complex of Rarb + Rxra/Rxrb/Rxrg.
- Estradiol-17beta binds Esr1/Esr2.

Genes
- Wnt2 (101832047): wingless-type MMTV integration site family, member 2 [K00182]
- Wnt2b (101839837): wingless-type MMTV integration site family, member 2 [K00182]
- Wnt3a (101825643): wingless-type MMTV integration site family, member 3 [K00312]
- Wnt3 (101831216): wingless-type MMTV integration site family, member 3 [K00312]
- Nqo1 (101824255): NAD(P)H dehydrogenase [quinone] 1 [K00355; EC 1.6.5.2]
- Wnt4 (101826295): wingless-type MMTV integration site family, member 4 [K00408]
- Wnt5b (101833384): wingless-type MMTV integration site family, member 5 [K00444]
- Wnt5a (101837262): wingless-type MMTV integration site family, member 5 [K00444]
- Wnt6 (101842149): wingless-type MMTV integration site family, member 6 [K00445]
- Hmox1 (101833770): heme oxygenase 1 [K00510; EC 1.14.14.18]
- Wnt7b (101827120): wingless-type MMTV integration site family, member 7 [K00572]
- Wnt7a (101840730): wingless-type MMTV integration site family, member 7 [K00572]
- 101822455: glutathione S-transferase A6 [K00799; EC 2.5.1.18]
- Gstm3 (101827423): glutathione S-transferase Mu 3 [K00799; EC 2.5.1.18]
- Mgst2 (101827603): microsomal glutathione S-transferase 2 isoform X1 [K00799; EC 2.5.1.18]
- 101827684: glutathione S-transferase Mu 2 [K00799; EC 2.5.1.18]
- 101827709: glutathione S-transferase omega-1-like [K00799; EC 2.5.1.18]
- 101828115: glutathione S-transferase Mu 6 isoform X2 [K00799; EC 2.5.1.18]
- 101829268: glutathione S-transferase [K00799; EC 2.5.1.18]
- 101829715: glutathione S-transferase Mu 1 [K00799; EC 2.5.1.18]
- Gstm4 (101830172): glutathione S-transferase Mu 4 [K00799; EC 2.5.1.18]
- Mgst1 (101830434): microsomal glutathione S-transferase 1 [K00799; EC 2.5.1.18]
- Mgst3 (101838578): microsomal glutathione S-transferase 3 [K00799; EC 2.5.1.18]
- 101840543: glutathione S-transferase alpha-3-like [K00799; EC 2.5.1.18]
- 101840807: glutathione S-transferase A3 [K00799; EC 2.5.1.18]
- Gsto2 (101842834): glutathione S-transferase omega-2 isoform X1 [K00799; EC 2.5.1.18]
- 101843100: glutathione S-transferase omega-1 [K00799; EC 2.5.1.18]
- 101843394: glutathione S-transferase theta-4 [K00799; EC 2.5.1.18]
- 101843674: glutathione S-transferase theta-1 isoform X1 [K00799; EC 2.5.1.18]
- 101843868: glutathione S-transferase alpha-4 [K00799; EC 2.5.1.18]
- 101843938: glutathione S-transferase theta-3 [K00799; EC 2.5.1.18]
- 106021440: glutathione S-transferase A2-like [K00799; EC 2.5.1.18]
- 110339199: glutathione S-transferase Mu 7 [K00799; EC 2.5.1.18]
- 110341285: glutathione S-transferase alpha-3-like isoform X1 [K00799; EC 2.5.1.18]
- 110341553: glutathione S-transferase A2-like isoform X1 [K00799; EC 2.5.1.18]
- 110341562: glutathione S-transferase A2 [K00799; EC 2.5.1.18]
- 110342127: LOW QUALITY PROTEIN: glutathione S-transferase Mu 3-like [K00799; EC 2.5.1.18]
- Pik3cb (101823280): phosphatidylinositol 4,5-bisphosphate 3-kinase catalytic subunit beta isoform [K00922; EC 2.7.1.153]
- Pik3cd (101828739): phosphatidylinositol 4,5-bisphosphate 3-kinase catalytic subunit delta isoform isoform X4 [K00922; EC 2.7.1.153]
- Pik3ca (101843471): phosphatidylinositol 4,5-bisphosphate 3-kinase catalytic subunit alpha isoform [K00922; EC 2.7.1.153]
- Wnt9b (101831744): wingless-type MMTV integration site family, member 9 [K01064]
- Wnt9a (101836596): wingless-type MMTV integration site family, member 9 [K01064]
- Pten (101825008): phosphatidylinositol 3,4,5-trisphosphate 3-phosphatase and dual-specificity protein phosphatase PTEN [K01110; EC 3.1.3.16, 3.1.3.48, 3.1.3.67]
- Pld1 (101827579): phospholipase D1 isoform X1 [K01115; EC 3.1.4.4]
- Pld2 (101842050): phospholipase D2 [K01115; EC 3.1.4.4]
- Plcg1 (101824564): LOW QUALITY PROTEIN: 1-phosphatidylinositol 4,5-bisphosphate phosphodiesterase gamma-1 [K01116; EC 3.1.4.11]
- F2 (101841138): prothrombin isoform X2 [K01313; EC 3.4.21.5]
- Wnt10b (101838190): wingless-type MMTV integration site family, member 10 [K01357]
- Wnt10a (101841882): wingless-type MMTV integration site family, member 10 [K01357]
- Wnt11 (101827328): wingless-type MMTV integration site family, member 11 [K01384]
- 101824185: interstitial collagenase A [K01388; EC 3.4.24.7]
- Mmp2 (101833614): 72 kDa type IV collagenase [K01398; EC 3.4.24.24]
- Mmp9 (101823596): matrix metalloproteinase-9 [K01403; EC 3.4.24.35]
- Wnt16 (101830258): wingless-type MMTV integration site family, member 16 [K01558]
- Fh (101842810): fumarate hydratase, mitochondrial [K01679; EC 4.2.1.2]
- Apaf1 (101832699): apoptotic protease-activating factor 1 [K02084]
- Apc2 (101832403): adenomatous polyposis coli protein 2 isoform X1 [K02085]
- Apc (101840602): adenomatous polyposis coli protein isoform X9 [K02085]
- Cdk4 (101839492): cyclin-dependent kinase 4 [K02089; EC 2.7.11.22]
- Cdk6 (101823943): cyclin-dependent kinase 6 [K02091; EC 2.7.11.22]
- 121136139: cyclin-dependent kinase 12-like [K02091; EC 2.7.11.22]
- Ctnnb1 (101822512): catenin beta-1 [K02105]
- Axin1 (101838080): axin 1 [K02157]
- Bad (101836153): bcl2-associated agonist of cell death isoform X1 [K02158]
- Bax (101842912): apoptosis regulator BAX isoform X1 [K02159]
- Bcl2 (101833785): apoptosis regulator Bcl-2 [K02161]
- Calm3 (101823161): calmodulin-3 [K02183]
- 101825969: calmodulin-1-like [K02183]
- Calm1 (101828975): calmodulin-1 [K02183]
- Calm2 (101832379): calmodulin-2 [K02183]
- 101833206: calmodulin-A-like [K02183]
- Calml4 (101834468): calmodulin-like protein 4 [K02183]
- 101840179: calmodulin-like protein 3 [K02183]
- 101840457: calmodulin-4 [K02183]
- Calml6 (121135759): calmodulin-like protein 6 [K02183]
- 121136988: calmodulin-alpha-like [K02183]
- Casp3 (101828960): caspase-3 [K02187; EC 3.4.22.56]
- Cdk2 (101844411): cyclin-dependent kinase 2 [K02206; EC 2.7.11.22]
- Cks2 (101832162): cyclin-dependent kinase regulatory subunit CKS1 [K02219]
- Cks1b (101841017): cyclin-dependent kinase regulatory subunit CKS1 [K02219]
- Fzd2 (101843751): frizzled 2 [K02235]
- Fzd3 (101838768): frizzled 3 [K02329]
- Dvl3 (101833408): segment polarity protein dishevelled [K02353]
- Dvl1 (101835343): segment polarity protein dishevelled [K02353]
- Dvl2 (101842137): segment polarity protein dishevelled [K02353]
- Fzd4 (101839425): frizzled-4 isoform X1 [K02354]
- Fadd (101839512): FAS-associated death domain protein [K02373]
- Fzd8 (101834582): frizzled 5/8 [K02375]
- Fzd5 (101838216): frizzled 5/8 [K02375]
- Fzd6 (101840460): frizzled 6 [K02376]
- Fzd7 (101823463): frizzled 1/7 [K02432]
- Fzd1 (101832756): frizzled 1/7 [K02432]
- Nfkb1 (101839499): nuclear factor NF-kappa-B p105 subunit isoform X1 [K02580]
- Notch1 (101837819): Notch 1 [K02599]
- Tcf7 (101823261): transcription factor 7 isoform X3 [K02620]
- Pik3r2 (101829045): phosphatidylinositol 3-kinase regulatory subunit beta isoform X2 [K02649]
- 101831400: phosphatidylinositol 3-kinase regulatory subunit gamma isoform X1 [K02649]
- Pik3r1 (101835039): phosphatidylinositol 3-kinase regulatory subunit alpha isoform X1 [K02649]
- Prkca (101837515): protein kinase C alpha type isoform X1 [K02677; EC 2.7.11.13]
- Ets1 (101830286): protein C-ets-1 isoform X2 [K02678]
- Hras (101838968): GTPase HRas isoform X1 [K02833]
- Fzd10 (101841210): frizzled-10 [K02842]
- Fzd9 (101842541): frizzled-9 [K02842]
- Lrp5 (101834231): low-density lipoprotein receptor-related protein 5 [K03068]
- Lrp6 (101842427): low-density lipoprotein receptor-related protein 6 isoform X1 [K03068]
- Frat1 (101839069): frequently rearranged in advanced T-cell lymphomas 1 [K03069]
- Gsk3b (101836282): glycogen synthase kinase-3 beta isoform X1 [K03083; EC 2.7.11.26]
- 101837227: S-phase kinase-associated protein 1-like [K03094]
- Skp1 (110340475): S-phase kinase-associated protein 1 [K03094]
- 121133135: S-phase kinase-associated protein 1-like [K03094]
- 121137482: S-phase kinase-associated protein 1-like [K03094]
- Frat2 (101838800): frequently rearranged in advanced T-cell lymphomas 2 [K03096]
- Sos2 (101840462): LOW QUALITY PROTEIN: son of sevenless homolog 2 [K03099]
- Sos1 (101842876): son of sevenless homolog 1 [K03099]
- Traf1 (101825347): TNF receptor-associated factor 1 [K03172]
- Traf2 (101823322): TNF receptor-associated factor 2 isoform X3 [K03173; EC 2.3.2.27]
- Traf3 (101831388): TNF receptor-associated factor 3 isoform X1 [K03174]
- Traf6 (101830563): TNF receptor-associated factor 6 [K03175; EC 2.3.2.27]
- Ntrk1 (101843619): high affinity nerve growth factor receptor isoform X1 [K03176; EC 2.7.10.1]
- Wnt1 (101838833): wingless-type MMTV integration site family, member 1 [K03209]
- Cul1 (101824322): cullin-1 [K03347]
- Polk (101843915): DNA polymerase kappa [K03511; EC 2.7.7.7]
- Rbx1 (101838028): E3 ubiquitin-protein ligase RBX1 [K03868; EC 2.3.2.32]
- Cul2 (101834411): cullin-2 [K03870]
- Vhl (101826943): von Hippel-Lindau disease tumor suppressor [K03871]
- 106021115: elongin-C-like [K03872]
- Eloc (121138763): elongin-C [K03872]
- Elob (106022079): elongin-B [K03873]
- 121137064: elongin-B-like [K03873]
- Skp2 (101837348): S-phase kinase-associated protein 2 isoform X1 [K03875]
- Kng1 (101824613): kininogen-1 isoform X1 [K03898]
- F2r (101844170): proteinase-activated receptor 1 [K03914]
- Bdkrb1 (101837673): B1 bradykinin receptor [K03915]
- Bdkrb2 (101837939): B2 bradykinin receptor [K03916]
- Hsp90aa1 (101829781): heat shock protein HSP 90-alpha [K04079]
- 101833905: LOW QUALITY PROTEIN: heat shock protein HSP 90-beta-like [K04079]
- Hsp90ab1 (101837956): heat shock protein HSP 90-beta [K04079]
- 110342745: heat shock protein HSP 90-alpha-like [K04079]
- Agtr1 (101834569): type-1 angiotensin II receptor [K04166]
- 101840244: type-1A angiotensin II receptor [K04166]
- Cxcr4 (101843789): C-X-C chemokine receptor type 4 isoform X1 [K04189]
- Ednra (101832204): endothelin-1 receptor [K04197]
- Ednrb (101826701): endothelin receptor type B [K04198]
- F2rl3 (101834691): coagulation factor II (thrombin) receptor-like 3 [K04236]
- Ptger1 (101837043): prostaglandin E2 receptor EP1 subtype isoform X1 [K04258]
- Ptger2 (101826580): prostaglandin E2 receptor EP2 subtype isoform X1 [K04259]
- Ptger3 (101837737): prostaglandin E2 receptor EP3 subtype isoform X1 [K04260]
- Ptger4 (101833524): prostaglandin E receptor 4 [K04261]
- Lpar6 (101834976): lysophosphatidic acid receptor 6 [K04273]
- Lpar4 (101825707): lysophosphatidic acid receptor 4 [K04275]
- Lpar1 (101842657): lysophosphatidic acid receptor 1 [K04289]
- Lpar2 (101839251): lysophosphatidic acid receptor 2 [K04291]
- Lpar3 (121142297): LOW QUALITY PROTEIN: lysophosphatidic acid receptor 3 [K04294]
- Prkaca (101840885): cAMP-dependent protein kinase catalytic subunit alpha isoform X1 [K04345; EC 2.7.11.11]
- Prkacb (101841299): cAMP-dependent protein kinase catalytic subunit beta isoform X1 [K04345; EC 2.7.11.11]
- Gna12 (101824460): guanine nucleotide-binding protein subunit alpha-12 [K04346]
- Gng14 (101837924): putative guanine nucleotide-binding protein G(I)/G(S)/G(O) subunit gamma-14 [K04347]
- Gng12 (101844364): guanine nucleotide-binding protein G(I)/G(S)/G(O) subunit gamma-12 [K04347]
- Rasgrp1 (101844509): RAS guanyl-releasing protein 1 [K04350]
- Egf (101830366): pro-epidermal growth factor [K04357]
- Fgf5 (101828257): fibroblast growth factor 5 isoform X1 [K04358]
- Fgf9 (101828286): fibroblast growth factor 9 [K04358]
- Fgf16 (101828598): fibroblast growth factor 16 [K04358]
- Fgf7 (101828703): fibroblast growth factor 7 [K04358]
- Fgf8 (101830284): fibroblast growth factor 8 isoform X3 [K04358]
- Fgf18 (101831487): fibroblast growth factor 18 [K04358]
- Fgf6 (101835364): fibroblast growth factor 6 [K04358]
- Fgf17 (101837518): fibroblast growth factor 17 isoform X1 [K04358]
- Fgf20 (101837923): fibroblast growth factor 20 [K04358]
- Fgf4 (101838365): fibroblast growth factor 4 [K04358]
- Fgf3 (101838622): fibroblast growth factor 3 [K04358]
- Fgf10 (101838888): fibroblast growth factor 10 [K04358]
- Fgf22 (101841394): fibroblast growth factor 22 isoform X2 [K04358]
- 106021596: fibroblast growth factor 8-like [K04358]
- Pdgfa (101832477): platelet-derived growth factor subunit A isoform X2 [K04359]
- Egfr (101838749): epidermal growth factor receptor isoform X2 [K04361; EC 2.7.10.1]
- Fgfr1 (101842486): fibroblast growth factor receptor 1 isoform X2 [K04362; EC 2.7.10.1]
- Pdgfra (101822506): platelet-derived growth factor receptor alpha isoform X2 [K04363; EC 2.7.10.1]
- Grb2 (101842418): growth factor receptor-bound protein 2 [K04364]
- Braf (101823512): serine/threonine-protein kinase B-raf isoform X1 [K04365; EC 2.7.11.1]
- Raf1 (101843997): RAF proto-oncogene serine/threonine-protein kinase isoform X2 [K04366; EC 2.7.11.1]
- Map2k1 (101831139): dual specificity mitogen-activated protein kinase kinase 1 isoform X1 [K04368; EC 2.7.12.2]
- Map2k2 (101822879): dual specificity mitogen-activated protein kinase kinase 2 isoform X1 [K04369; EC 2.7.12.2]
- Mapk1 (101825943): mitogen-activated protein kinase 1 [K04371; EC 2.7.11.24]
- Mapk3 (101841668): LOW QUALITY PROTEIN: mitogen-activated protein kinase 3 [K04371; EC 2.7.11.24]
- Elk1 (101825282): ETS domain-containing protein Elk-1 [K04375]
- Myc (101826382): myc proto-oncogene protein [K04377]
- Fos (101831721): proto-oncogene c-Fos [K04379]
- Axin2 (101836278): axin 2 [K04385]
- Tgfbr2 (101841725): TGF-beta receptor type-2 isoform X2 [K04388; EC 2.7.11.30]
- Faslg (101843397): tumor necrosis factor ligand superfamily member 6 isoform X1 [K04389]
- Fas (101823945): tumor necrosis factor receptor superfamily member 6 isoform X1 [K04390]
- Rac1 (101841113): ras-related C3 botulinum toxin substrate 1 isoform X2 [K04392]
- 101824325: cell division control protein 42 homolog [K04393]
- Cdc42 (101826731): cell division control protein 42 homolog isoform X1 [K04393]
- Casp7 (101825089): caspase-7 [K04397; EC 3.4.22.60]
- Casp8 (101825474): caspase-8 isoform X1 [K04398; EC 3.4.22.61]
- Casp9 (101844218): caspase-9 [K04399; EC 3.4.22.62]
- Gadd45b (101825262): growth arrest and DNA damage-inducible protein GADD45 beta [K04402]
- Gadd45g (101831283): growth arrest and DNA damage-inducible protein GADD45 gamma [K04402]
- Gadd45a (101834560): LOW QUALITY PROTEIN: growth arrest and DNA damage-inducible protein GADD45 alpha [K04402]
- Stk4 (101837206): serine/threonine-protein kinase 4 isoform X1 [K04411]
- Crkl (101823304): crk-like protein [K04438]
- Crk (101839264): adapter molecule crk isoform X1 [K04438]
- Mapk8 (101827071): mitogen-activated protein kinase 8 isoform X1 [K04440; EC 2.7.11.24]
- Mapk9 (101832187): mitogen-activated protein kinase 9 isoform X1 [K04440; EC 2.7.11.24]
- Mapk10 (101841730): mitogen-activated protein kinase 10 isoform X1 [K04440; EC 2.7.11.24]
- Rps6ka5 (101828440): ribosomal protein S6 kinase alpha-5 isoform X1 [K04445; EC 2.7.11.1]
- Jak2 (101831977): tyrosine-protein kinase JAK2 [K04447; EC 2.7.10.2]
- Jun (101829259): transcription factor AP-1 [K04448]
- Tp53 (101833915): cellular tumor antigen p53 [K04451]
